A KEGG organism pathway
Organism: Martelella endophytica (Prokaryotes > Bacteria > Alphaproteobacteria > Martelella)
Derived from the reference map by orthology, which does not show that the pathway is active here.

Reactions:
  1D-myo-Inositol 3-phosphate => myo-Inositol. 1D-myo-Inositol 3-phosphate + H2O <=> myo-Inositol + Orthophosphate (R01187, EC 3.1.3.25). Catalysed by myo-inositol-1(or 4)-monophosphatase: TM49_06470, TM49_12800, TM49_20260, TM49_21750.
  Inositol 1-phosphate => myo-Inositol. Inositol 1-phosphate + H2O <=> myo-Inositol + Orthophosphate (R01185, EC 3.1.3.25). Catalysed by myo-inositol-1(or 4)-monophosphatase: TM49_06470, TM49_12800, TM49_20260, TM49_21750.
  myo-Inositol <=> 2,4,6/3,5-Pentahydroxycyclohexanone. myo-Inositol + NAD+ <=> 2,4,6/3,5-Pentahydroxycyclohexanone + NADH + H+ (R01183, EC 1.1.1.18). Catalysed by myo-inositol 2-dehydrogenase / D-chiro-inositol 1-dehydrogenase: TM49_11625.
  2,4,6/3,5-Pentahydroxycyclohexanone <=> 3D-3,5/4-Trihydroxycyclohexane-1,2-dione. 2,4,6/3,5-Pentahydroxycyclohexanone <=> 3D-3,5/4-Trihydroxycyclohexane-1,2-dione + H2O (R02782, EC 4.2.1.44). Catalysed by inosose dehydratase: TM49_11590.
  3D-3,5/4-Trihydroxycyclohexane-1,2-dione => 5-Deoxy-D-glucuronate. 3D-3,5/4-Trihydroxycyclohexane-1,2-dione + H2O <=> 5-Deoxy-D-glucuronate (R08603, EC 3.7.1.22). Catalysed by 3D-(3,5/4)-trihydroxycyclohexane-1,2-dione acylhydrolase (decyclizing): TM49_11595.
  5-Deoxy-D-glucuronate <=> 2-Deoxy-5-keto-D-gluconic acid (R08503, EC 5.3.1.30). Catalysed by 5-deoxy-glucuronate isomerase: TM49_11580.
  2-Deoxy-5-keto-D-gluconic acid => 2-Deoxy-5-keto-D-gluconic acid 6-phosphate. 2-Deoxy-5-keto-D-gluconic acid + ATP <=> 2-Deoxy-5-keto-D-gluconic acid 6-phosphate + ADP (R05661, EC 2.7.1.92). Catalysed by 5-dehydro-2-deoxygluconokinase: TM49_11600.
  3-Oxopropanoate => Acetyl-CoA. 3-Oxopropanoate + CoA + NAD+ <=> Acetyl-CoA + CO2 + NADH + H+ (R00705, EC 1.2.1.18, 1.2.1.27). Catalysed by malonate-semialdehyde dehydrogenase (acetylating) / methylmalonate-semialdehyde dehydrogenase: TM49_19785.
  3-Oxopropanoate => Acetyl-CoA. 3-Oxopropanoate + CoA + NADP+ <=> Acetyl-CoA + CO2 + NADPH + H+ (R00706, EC 1.2.1.18). Catalysed by malonate-semialdehyde dehydrogenase (acetylating) / methylmalonate-semialdehyde dehydrogenase: TM49_19785.
  Glycerone phosphate => D-Glyceraldehyde 3-phosphate. D-Glyceraldehyde 3-phosphate <=> Glycerone phosphate (R01015, EC 5.3.1.1). Catalysed by triosephosphate isomerase (TIM): TM49_14180.
  myo-Inositol 4-phosphate => myo-Inositol. myo-Inositol 4-phosphate + H2O <=> myo-Inositol + Orthophosphate (R01186, EC 3.1.3.25). Catalysed by myo-inositol-1(or 4)-monophosphatase: TM49_06470, TM49_12800, TM49_20260, TM49_21750.
  1D-chiro-Inositol <=> 1-Keto-D-chiro-inositol. 1D-chiro-Inositol + NAD+ <=> 1-Keto-D-chiro-inositol + NADH + H+ (R09951, EC 1.1.1.369). Catalysed by myo-inositol 2-dehydrogenase / D-chiro-inositol 1-dehydrogenase: TM49_11625.

The pathway described above: Inositol phosphate metabolism - Martelella endophytica
KEGG pathway mey00562
Class: Metabolism > Carbohydrate metabolism
